MapMan bin: Protein modification > cysteine disulfide formation > endoplasmic reticulum > protein disulfide isomerase (PDI-M)
Species: Setaria italica
Database: MapMan bin assignment (PLAZA 5.0)
Identifier: 18.12.1.2
Parent bin: Protein modification > cysteine disulfide formation > endoplasmic reticulum

Genes assigned to this bin (1):
- Seita.2G225600
